Organism: Solanum lycopersicum
Source: MapMan bin assignment (MapMan store resource 539)

Genes assigned to this bin (1):
- Solyc02g085420

MapMan bin: RNA processing > pre-RNA splicing > U2-type-intron-specific major spliceosome > U1 small nuclear ribonucleoprotein particle (snRNP) > protein factor (U1-70K)
Identifier: 16.1.1.1.1
Parent bin: RNA processing > pre-RNA splicing > U2-type-intron-specific major spliceosome > U1 small nuclear ribonucleoprotein particle (snRNP)
